Glutathione metabolism in Pseudescherichia vulneris NBRC 102420

Class: Sulfur metabolism. Proteins placed by automatic annotation (unreviewed entries).

Member: glutathione gamma-glutamate hydrolase (EC 3.4.19.13); gamma-glutamyltransferase (EC 2.3.2.2). Genes: ggt (EV102420_17_00190, A0A090V3B2)
  glutathione + H2O = L-cysteinylglycine + L-glutamate [RHEA:28807]
  an N-terminal (5-L-glutamyl)-[peptide] + an alpha-amino acid = 5-L-glutamyl amino acid + an N-terminal L-alpha-aminoacyl-[peptide] [RHEA:23904]
  an S-substituted glutathione + H2O = an S-substituted L-cysteinylglycine + L-glutamate [RHEA:59468]
